Chorismate biosynthesis in Rhizobium sophorae

Class: Metabolic intermediate biosynthesis. Proteins placed by automatic annotation (unreviewed entries).

Sub-pathway: chorismate from D-erythrose 4-phosphate and phosphoenolpyruvate
Step 1 of 7: 3-deoxy-7-phosphoheptulonate synthase (EC 2.5.1.54). Genes: G9X64_27165 (A0A7Y3WHD4)
  D-erythrose 4-phosphate + phosphoenolpyruvate + H2O = 7-phospho-2-dehydro-3-deoxy-D-arabino-heptonate + phosphate [RHEA:14717]
Step 2 of 7: 3-dehydroquinate synthase (EC 4.2.3.4). Genes: aroB (G9X64_13430, A0A7Y3S6B5)
  7-phospho-2-dehydro-3-deoxy-D-arabino-heptonate = 3-dehydroquinate + phosphate [RHEA:21968]
Step 3 of 7: 3-dehydroquinate dehydratase (EC 4.2.1.10). Genes: aroQ (G9X64_20130, A0A7Y3S892), aroQ (G9X64_29820, A0A7Y3SBE5), aroQ (G9X64_05390, A0A7Y3WD81)
  3-dehydroquinate = 3-dehydroshikimate + H2O [RHEA:21096]
Step 4 of 7: shikimate dehydrogenase (NADP(+)) (EC 1.1.1.25). Genes: aroE (G9X64_32955, A0A7Y3SFB4)
  shikimate + NADP(+) = 3-dehydroshikimate + NADPH + H(+) [RHEA:17737]
Step 5 of 7: shikimate kinase (EC 2.7.1.71). Genes: aroK (G9X64_13435, A0A7Y3S7S4)
  shikimate + ATP = 3-phosphoshikimate + ADP + H(+) [RHEA:13121]
Step 6 of 7: 3-phosphoshikimate 1-carboxyvinyltransferase (EC 2.5.1.19). Genes: aroA (G9X64_11975, A0A7Y3S511), aroA (G9X64_23975, A0A7Y3S999)
  3-phosphoshikimate + phosphoenolpyruvate = 5-O-(1-carboxyvinyl)-3-phosphoshikimate + phosphate [RHEA:21256]
Step 7 of 7: chorismate synthase (EC 4.2.3.5). Genes: aroC (G9X64_23665, A0A7Y3S9I2)
  5-O-(1-carboxyvinyl)-3-phosphoshikimate = chorismate + phosphate [RHEA:21020]
